(R)-pantothenate biosynthesis in Pseudoruegeria aquimaris

Class: Cofactor biosynthesis. Proteins placed by automatic annotation (unreviewed entries).

Sub-pathway: (R)-pantoate from 3-methyl-2-oxobutanoate
Step 1 of 2: 3-methyl-2-oxobutanoate hydroxymethyltransferase (EC 2.1.2.11). Genes: panB (PSA7680_02313, A0A1Y5SPM5)
  (6R)-5,10-methylene-5,6,7,8-tetrahydrofolate + 3-methyl-2-oxobutanoate + H2O = 2-dehydropantoate + (6S)-5,6,7,8-tetrahydrofolate [RHEA:11824]
Step 2 of 2: 2-dehydropantoate 2-reductase (EC 1.1.1.169). Genes: panE (PSA7680_02598, A0A1Y5SWQ2)
  (R)-pantoate + NADP(+) = 2-dehydropantoate + NADPH + H(+) [RHEA:16233]

Sub-pathway: (R)-pantothenate from (R)-pantoate and beta-alanine
Step 1 of 1: pantoate--beta-alanine ligase (AMP-forming) (EC 6.3.2.1). Genes: panC (PSA7680_02312, A0A1Y5SUD2)
  (R)-pantoate + beta-alanine + ATP = (R)-pantothenate + AMP + diphosphate + H(+) [RHEA:10912]
